Organism: Lolium perenne
Source: MapMan bin assignment (PLAZA 5.0)

Genes assigned to this bin (1):
- V3.Lp_chr4_0G25110

MapMan bin: Protein biosynthesis > translation initiation > Pre-Initiation Complex (PIC) module > eIF3 mRNA-to-PIC binding complex > component eIF3k
Identifier: 17.4.1.3.11
Parent bin: Protein biosynthesis > translation initiation > Pre-Initiation Complex (PIC) module > eIF3 mRNA-to-PIC binding complex
